phytate degradation I

Organism: Volvox carteri
Source: VcarteriCyc enzyme list, placed on PMN pathways by enzyme name (computationally predicted pathway/genome database)

Identifier: PWY-4702
Pathway class: Phytate Degradation
Evidence in the reference record: experimental
References: PMID 10879469, 12405789

Summary (from the reference record of this pathway):
General Information: Phytate (phytic acid) is the most abundant myo-inositol phosphate (hexakisphosphate) in plant cells. Phytate serves as a storage form of myo-inositol, phosphate and mineral nutrients for utilization during seed germination and seedling growth. It is deposited within single-membrane storage organelles referred to as protein bodies and is usually present as mixed complexes with minerals (K+, Mg2+, Ca2+, Fe2+, Zn2+) known as phytin [PMID 11590064, 8744268]. Up to 80% of the total seed phosphorus is stored in phytin [PMID 15700415]. Although phytate is found in large quantities in seeds, it is also present in other plant tissues and organs such as pollen, roots, tuber and turions (for review see [PMID 14568069]). The potential of phytate to form very stable complexes with mineral and proteins confers upon this molecule its notorious antinutritional properties. Humans and monogastric animals lack the hydrolytic phytases in their digestive tract. Therefore, the high concentrations of phytate in food grains and its ability to chelate mineral cations compromise mineral absorption. Undigested phytate in animal waste also contributes to eutrophication and environmental phosphorus pollution [PMID 11590064, 11906835]. The degradation of phytate is achieved by a group of enzymes called phytases which have been mostly studied in microorganisms and plants. Phytases belong to a special class of phosphomonoesterases and are capable of initiating the stepwise release of phosphate from phytate. Phytases are used to reduce the level of phosphate pollution in areas of intensive animal production. Addition of adequate amounts of microbial phytases in animal feed improves the utilization of phosphate from phytate, allowing for a reduction in inorganic phosphate supplementation in the diets for simple-stomached animals. As a result, the fecal phosphate excretion of these animals may be reduced by up to 50%. Finally, phytases can improve the nutritional value of plant-based foods (especially grains) by increasing the availability of the minerals chelated in phytin. This Pathway in Plants: The degradation of phytate into myo-inositol phosphate intermediates and, finally, myo-inositol, is performed by phytases which catalyze the removal of all the phosphate residues of the phytate molecule in a sequential order. Each myo-inositol intermediate is released from the enzyme and may become a substrate for further hydrolysis [PMID 12405789]. To date two main types of phytases have been described: 3-phytases (myo-inositol hexakisphosphate 3-phosphorylase, EC 3.1.3.8) and 4-phytases (myo-inositol hexakisphosphate 6-phosphorylase, EC 3.1.3.26), which lead to the production of Ins(1,2,4,5,6)P5 and Ins(1,2,3,5,6)P5, respectively, from phytate. The main phytate degradation route elucidated in legumes, cereals, Saccharomyces cerevisiae and Pseudomonas, then, goes from the conversion of either of these two compounds to Ins(1,2,5,6)P4, Ins(1,2,6)P3 and Ins(1,2)P2 [PMID 12405789]. A minor route proceeds through the dephosphorylation of Ins(1,2,3,5,6)P5 to Ins(1,2,3,6)P4. This minor branch results from lesser activities from the same enzymes involved in the catalysis of the reaction of the main branch, rather than that of the activity of a different set of enzymes [PMID 12405789, 10879469]. Note on Inositol Phosphates: Inositol phosphates containing the (1,2,3)-trisphosphate cluster are iron-binding antioxidants [PMID 9034232], and Ins(1,2,3,6)P4 has a structure that is moderately effective in opening calcium channels [PMID 9160166, 8141257]. In addition, Ins(1,2,6)P3 has anti-inflammatory and antisecretory properties.

Reaction steps:
1. phytate + H2O => D-myo-inositol (1,2,3,5,6) pentakisphosphate + phosphate (EC 3.1.3.26; RXN-7241)
   enzyme: myo-inositol-hexakisphosphate 4-phosphohydrolase, encoded by Vocar.0027s0132
2. D-myo-inositol (1,2,3,5,6) pentakisphosphate + H2O => D-myo-inositol (1,2,3,6) tetrakisphosphate + phosphate (RXN-7247)
   no enzyme is linked to this step in the database
3. D-myo-inositol (1,2,3,6) tetrakisphosphate + H2O => D-myo-inositol (1,2,3) trisphosphate + phosphate (RXN-7248)
   no enzyme is linked to this step in the database
4. D-myo-inositol (1,2,3) trisphosphate + H2O => D-myo-inositol (1,2) bisphosphate + phosphate (EC 3.1.3.62; RXN-7250)
   no enzyme is linked to this step in the database
5. D-myo-inositol (1,2,3,6) tetrakisphosphate + H2O => D-myo-inositol (1,2,6) trisphosphate + phosphate (RXN-7249)
   no enzyme is linked to this step in the database
   follows step 2
6. phytate + H2O => D-myo-inositol (1,2,4,5,6)-pentakisphosphate + phosphate (EC 3.1.3.8; RXN0-1001)
   enzyme: 3-phytase, encoded by Vocar.0001s0279
7. D-myo-inositol (1,2,4,5,6)-pentakisphosphate + H2O => D-myo-inositol (1,2,5,6) tetrakisphosphate + phosphate (RXN-7243)
   no enzyme is linked to this step in the database
8. D-myo-inositol (1,2,3,5,6) pentakisphosphate + H2O => D-myo-inositol (1,2,5,6) tetrakisphosphate + phosphate (RXN-7242)
   no enzyme is linked to this step in the database
   follows step 1
9. D-myo-inositol (1,2,5,6) tetrakisphosphate + H2O => D-myo-inositol (1,2,6) trisphosphate + phosphate (RXN-7244)
   no enzyme is linked to this step in the database
   follows step 7
10. D-myo-inositol (1,2,6) trisphosphate + H2O => D-myo-inositol (1,2) bisphosphate + phosphate (RXN-7245)
   no enzyme is linked to this step in the database
   follows step 5
11. D-myo-inositol (1,2) bisphosphate + H2O => 1D-myo-inositol 1-monophosphate + phosphate (EC 3.1.3; RXN-7251)
   no enzyme is linked to this step in the database
   follows step 4
12. H2O + 1D-myo-inositol 1-monophosphate => myo-inositol + phosphate (EC 3.1.3.25; RXN0-5408)
   no enzyme is linked to this step in the database
13. D-myo-inositol (1,2) bisphosphate + H2O => 1D-myo-inositol 2-monophosphate + phosphate (EC 3.1.3.62; RXN-7246)
   no enzyme is linked to this step in the database
   follows step 4, 10
14. 1D-myo-inositol 2-monophosphate + H2O => myo-inositol + phosphate (EC 3.1.3.25; RXN-7253)
   no enzyme is linked to this step in the database

Genes (2): Vocar.0027s0132, Vocar.0001s0279
